Threonine and Lysine Metabolism in Neisseria weaveri NCTC13585
Subsystem of EMBL GEMs Neisseria weaveri NCTC13585, a genome-scale metabolic model of Neisseria weaveri NCTC13585. It holds 12 reactions and 14 genes.
The model file names no subsystems; reactions are grouped by the subsystem or pathway that their identifiers have in BiGG, VMH, KEGG or MetaCyc, so a group may be only a fragment of its pathway.

reaction | equation | compartment | EC | gene rule | PMID
Aspartate-semialdehyde dehydrogenase | L-Aspartate 4-semialdehyde + NADP+ + Phosphate <-> 4-Phospho-L-aspartate + H+ + NADPH | cytosol | 1.2.1.11 | WP_004283347.1 | -
Aspartate kinase | L-Aspartate + ATP <-> 4-Phospho-L-aspartate + ADP | cytosol | 2.7.2.4 | WP_004282762.1 | -
L-allo-threonine dehydrogenase | L-Allo-threonine + NADP+ <-> L-2-Amino-3-oxobutanoate + H+ + NADPH | cytosol | 1.1.1.381 | WP_064130258.1 or WP_064130458.1 | -
Dihydrodipicolinate synthase | L-Aspartate 4-semialdehyde + Pyruvate -> 2,3-Dihydrodipicolinate + H+ + 2 H2O | cytosol | - | WP_004282834.1 | -
Dihydrodipicolinate reductase (NADPH) | 2,3-Dihydrodipicolinate + H+ + NADPH -> NADP+ + 2,3,4,5-Tetrahydrodipicolinate | cytosol | 1.3.1.26 | WP_064130815.1 | -
Tetrahydrodipicolinate succinylase | H2O + Succinyl-CoA + 2,3,4,5-Tetrahydrodipicolinate -> CoA + N-Succinyl-2-L-amino-6-oxoheptanedioate | cytosol | 2.3.1.117 | WP_004285356.1 | -
Succinyldiaminopimelate transaminase | 2-Oxoglutarate + N-Succinyl-LL-2,6-diaminoheptanedioate <-> L-Glutamate + N-Succinyl-2-L-amino-6-oxoheptanedioate | cytosol | 2.6.1.17 | WP_064130225.1 or WP_064130473.1 | -
Homoserine kinase | ATP + L-Homoserine -> ADP + H+ + O-Phospho-L-homoserine | cytosol | 2.7.1.39 | WP_004283082.1 | -
Threonine synthase | H2O + O-Phospho-L-homoserine -> Phosphate + L-Threonine | cytosol | 4.2.3.1 | WP_064130997.1 | -
Succinyl-diaminopimelate desuccinylase | H2O + N-Succinyl-LL-2,6-diaminoheptanedioate -> LL-2,6-Diaminoheptanedioate + Succinate | cytosol | 3.5.1.18 | WP_004285884.1 | -
Diaminopimelate epimerase | LL-2,6-Diaminoheptanedioate <-> Meso-2,6-Diaminoheptanedioate | cytosol | 5.1.1.7 | WP_064130543.1 | -
Diaminopimelate decarboxylase | Meso-2,6-Diaminoheptanedioate + H+ -> CO2 + L-Lysine | cytosol | 4.1.1.20 | WP_064130855.1 | -